Organism: Phaseolus vulgaris
Source: CommonbeanCyc enzyme list, placed on PMN pathways by enzyme name (computationally predicted pathway/genome database)

Reactions in order:
1. L-aspartate + ATP => L-aspartyl-4-phosphate + ADP (EC 2.7.2.4)
   enzyme: aspartate kinase, encoded by Phvul.011G012000, Phvul.004G070100, Phvul.001G265600
2. L-aspartyl-4-phosphate + NADPH + H+ <=> L-aspartate 4-semialdehyde + phosphate + NADP+ (EC 1.2.1.11)
   enzyme: aspartate-semialdehyde dehydrogenase, encoded by Phvul.002G323900
3. L-aspartate 4-semialdehyde + NAD(P)H + H+ => L-homoserine + NAD(P)+ (EC 1.1.1.3)
   enzyme: homoserine dehydrogenase, encoded by Phvul.011G012000, Phvul.L003537, Phvul.001G265600
4. L-homoserine + ATP => H+ + O-phospho-L-homoserine + ADP (EC 2.7.1.39)
   enzyme: homoserine kinase, encoded by Phvul.008G292300
5. L-cysteine + O-phospho-L-homoserine => L-cystathionine + phosphate (EC 2.5.1.48)
   no enzyme is linked to this step in the database
6. L-cystathionine => 2-aminoprop-2-enoate + L-homocysteine (EC 4.4.1.8)
   no enzyme is linked to this step in the database
7. 2-aminoprop-2-enoate => 2-iminopropanoate (spontaneous)
8. 2-iminopropanoate + H2O => pyruvate + ammonium (EC 3.5.99.10; spontaneous)
   enzyme: 2-iminopropanoate deaminase, encoded by Phvul.006G043400, Phvul.008G266800
9. 5-methyltetrahydropteroyl tri-L-glutamate + L-homocysteine => tetrahydropteroyl tri-L-glutamate + L-methionine (EC 2.1.1.14)
   enzyme: cobalamin-independent homocysteine transmethylase, encoded by Phvul.001G113800, Phvul.004G051600, Phvul.005G048200
   follows step 6
10. pyruvate + L-aspartate 4-semialdehyde => (2S,4S)-4-hydroxy-2,3,4,5-tetrahydrodipicolinate + H2O + H+ (EC 4.3.3.7)
   enzyme: 4-hydroxy-tetrahydrodipicolinate synthase, encoded by Phvul.010G085500, Phvul.008G075400
   follows step 2
11. (2S,4S)-4-hydroxy-2,3,4,5-tetrahydrodipicolinate + NAD(P)H + H+ => (S)-2,3,4,5-tetrahydrodipicolinate + NAD(P)+ + H2O (EC 1.17.1.8)
   enzyme: 4-hydroxy-tetrahydrodipicolinate reductase, encoded by Phvul.001G003100, Phvul.010G108900, Phvul.007G066600
12. (S)-2,3,4,5-tetrahydrodipicolinate + L-glutamate + H2O + H+ <=> L,L-diaminopimelate + 2-oxoglutarate (EC 2.6.1.83)
   enzyme: L,L-diaminopimelate aminotransferase, encoded by Phvul.002G217100, Phvul.008G169600
13. L,L-diaminopimelate => meso-diaminopimelate (EC 5.1.1.7)
   enzyme: diaminopimelate epimerase, encoded by Phvul.001G170900
14. meso-diaminopimelate + H+ => L-lysine + CO2 (EC 4.1.1.20)
   enzyme: diaminopimelate decarboxylase, encoded by Phvul.001G177300
15. O-phospho-L-homoserine + H2O => phosphate + L-threonine (EC 4.2.3.1)
   enzyme: threonine synthase, encoded by Phvul.007G143850, Phvul.005G156300, Phvul.003G133700
   follows step 4

Genes (23): Phvul.011G012000, Phvul.004G070100, Phvul.001G265600, Phvul.002G323900, Phvul.L003537, Phvul.008G292300, Phvul.006G043400, Phvul.008G266800, Phvul.001G113800, Phvul.004G051600, Phvul.005G048200, Phvul.010G085500, Phvul.008G075400, Phvul.001G003100, Phvul.010G108900, Phvul.007G066600, Phvul.002G217100, Phvul.008G169600, Phvul.001G170900, Phvul.001G177300, Phvul.007G143850, Phvul.005G156300, Phvul.003G133700

The pathway described above is: superpathway of L-lysine, L-threonine and L-methionine biosynthesis II

Identifier: PWY-724
Pathway class: Amino Acid Biosynthesis
Sub-pathways: L-lysine biosynthesis VI; L-homoserine biosynthesis; L-methionine biosynthesis II (plants); L-threonine biosynthesis
Evidence in the reference record: computational

Summary (from the reference record of this pathway):
Summary from MetaCyc: Unlike the microbial aspartate superpathway where O-succinyl-homoserine is the intermediate for methionine biosynthesis from homoserine whereas O-phospho-homoserine is the intermediate for threonine biosynthesis (see superpathway of L-lysine, L-threonine and L-methionine biosynthesis I), plants utilize O-phospho-homoserine for the synthesis of both methionine and threonine. Thus in the plant aspartate superpathway O-phospho-homoserine is the branching point for methione and threonine biosynthesis, whereas in the microbial super pathway homoserine is the branching point.
